Organism: Prunus persica
Source: PpersicaCyc enzyme list, placed on PMN pathways by enzyme name (computationally predicted pathway/genome database)

Reaction steps:
1. 3-methyl-2-oxobutanoate + a [BCAA dehydrogenase E2 protein] N6-lipoyl-L-lysine + H+ => an [apo BCAA dehydrogenase E2 protein] N6-S-[2-methylpropanoyl]dihydrolipoyl-L-lysine + CO2 (EC 1.2.4.4)
   enzyme: 3-methyl-2-oxobutanoate dehydrogenase, encoded by Prupe.6G002000, Prupe.1G110900, Prupe.3G071800, Prupe.4G272100, Prupe.3G301400
   follows step 3
2. an [apo BCAA dehydrogenase E2 protein] N6-S-[2-methylpropanoyl]dihydrolipoyl-L-lysine + coenzyme A => isobutanoyl-CoA + an [apo BCAA dehydrogenase E2 protein] N6-dihydrolipoyl-L-lysine (EC 2.3.1.168)
   enzyme: dihydrolipoyllysine-residue (2-methylpropanoyl)transferase, encoded by Prupe.1G132500
3. an [apo BCAA dehydrogenase E2 protein] N6-dihydrolipoyl-L-lysine + NAD+ <=> a [BCAA dehydrogenase E2 protein] N6-lipoyl-L-lysine + NADH + H+ (EC 1.8.1.4)
   enzyme: dihydrolipoamide dehydrogenase, encoded by Prupe.1G122400, Prupe.1G110900

Genes (7): Prupe.6G002000, Prupe.1G110900, Prupe.3G071800, Prupe.4G272100, Prupe.3G301400, Prupe.1G132500, Prupe.1G122400

This is the pathway 2-oxoisovalerate decarboxylation to isobutanoyl-CoA

Identifier: PWY-5046
Synonyms: branched-chain α-keto acid dehydrogenase system; branched-chain α-keto acid dehydrogenase complex; branched-chain 2-oxo acid dehydrogenase complex; branched-chain 2-oxo acid dehydrogenase system
Pathway class: Respiration
Evidence in the reference record: computational

Summary (from the reference record of this pathway):
General information: Branched-chain α-keto acid dehydrogenase, also known as BCKDH, is a mitochondrial multienzyme complex that catalyzes the oxidative decarboxylation of branched-chain α-keto acids, which are the result of the deamination of branched-chain amino acids, such as L-leucine, L-isoleucine and L-valine (see superpathway of leucine, valine, and isoleucine biosynthesis). BCKDH is composed of three catalytic units: (i) a branched-chain α-keto acid decarboxylase, also refered to as E1 subunit (EC 1.2.4.4). This subunit is itself composed of two types of subunits: E1α and E1β; (ii) a dihydrolipoyl transacylase, E2 (EC 2.3.1.168), which was shown to form a 24-mer core with octagonal symmetry [PMID 10933498]; and (iii) a dihydrolipoyl dehydrogenase E3 (EC 1.8.1.4).
